MapMan bin: Solute transport > carrier-mediated transport > IT superfamily > DASS family > dicarboxylate:malate antiporter (DIT)
Species: Beta vulgaris subsp. vulgaris
Database: MapMan bin assignment (MapMan store resource 534)
Identifier: 24.2.7.1.2
Parent bin: Solute transport > carrier-mediated transport > IT superfamily > DASS family

Genes assigned to this bin (3):
- bv9_215530_dukz
- bv4_072630_xjai
- bv9_215520_prze
